UDP-N-acetyl-alpha-D-glucosamine biosynthesis in Alkalimonas amylolytica

Class: Nucleotide-sugar biosynthesis. Proteins placed by automatic annotation (unreviewed entries).

Sub-pathway: UDP-N-acetyl-alpha-D-glucosamine from N-acetyl-alpha-D-glucosamine 1-phosphate
Step 1 of 1: UDP-N-acetylglucosamine diphosphorylase (EC 2.7.7.23); glucosamine-1-phosphate N-acetyltransferase (EC 2.3.1.157). Genes: glmU (SAMN04488051_10582, A0A1H4D6P8)
  N-acetyl-alpha-D-glucosamine 1-phosphate + UTP + H(+) = UDP-N-acetyl-alpha-D-glucosamine + diphosphate [RHEA:13509]
  alpha-D-glucosamine 1-phosphate + acetyl-CoA = N-acetyl-alpha-D-glucosamine 1-phosphate + CoA + H(+) [RHEA:13725]
